Pathway: Glyoxylate and dicarboxylate metabolism - Lactobacillus kullabergensis
KEGG pathway lkl00630
Organism: Lactobacillus kullabergensis (Prokaryotes > Bacteria > Bacilli > Lactobacillus)
Genes are placed on KEGG's reference pathway by orthology. The organism may not use every step.
Only part of this genome's gene assignments is listed here.
Class: Metabolism > Carbohydrate metabolism

## Reactions
- Acetyl-CoA => Acetoacetyl-CoA. 2 Acetyl-CoA <=> CoA + Acetoacetyl-CoA (R00238, EC 2.3.1.9). Catalysed by acetyl-CoA C-acetyltransferase: DKL58_02980.
- Hydroxypyruvate => D-Glycerate. D-Glycerate + NAD+ <=> Hydroxypyruvate + NADH + H+ (R01388, EC 1.1.1.29). Catalysed by glycerate dehydrogenase: DKL58_01885.
- Glycolate <=> Glyoxylate. Glycolate + NAD+ <=> Glyoxylate + NADH + H+ (R00717, EC 1.1.1.29). Catalysed by glycerate dehydrogenase: DKL58_01885.
- L-Glutamate => L-Glutamine. ATP + L-Glutamate + Ammonia <=> ADP + Orthophosphate + L-Glutamine (R00253, EC 6.3.1.2). Catalysed by glutamine synthetase: glnA (DKL58_05970).
- 4-Hydroxy-2-oxoglutarate <=> Pyruvate + Glyoxylate (R00470, EC 4.1.3.42). Catalysed by 2-dehydro-3-deoxyphosphogluconate aldolase / (4S)-4-hydroxy-2-oxoglutarate aldolase: DKL58_01410, DKL58_04850, DKL58_08940.
